Carbohydrate-active enzymes of one genome, by CAZy family (locus or protein name [GenBank protein]).
Glycoside Hydrolases (GH) in 39 proteins; GlycosylTransferases (GT) in 44 proteins; Polysaccharide Lyases (PL) in 15 proteins; Carbohydrate Esterases (CE) in 5 proteins; Carbohydrate-Binding Modules (CBM) in 8 proteins

GH1 (3): FGI00_08925 (AscB) [UPT55664.1]; FGI00_04265 [UPT54832.1]; FGI00_19355 [UPT57559.1]
GH2 (1): FGI00_13880 [UPT56571.1]
GH3 (3): FGI00_08615 (NagZ) [UPT55610.1]; FGI00_12730 (BglX) [UPT56365.1]; FGI00_12970 [UPT56409.1]
GH5+CBM5 (1): FGI00_08030 [UPT55504.1]
GH8 (1): FGI00_20605 [UPT57785.1]
GH19 (1): FGI00_02375 [UPT54480.1]
GH23 (3): FGI00_03300 (SltY) [UPT54650.1]; FGI00_05925 (MltF) [UPT55119.1]; FGI00_16690 (MltC) [UPT57082.1]
GH23+CBM50+CBM50 (1): FGI00_05545 (MltD) [UPT55054.1]
GH24 (1): FGI00_07855 [UPT55471.1]
GH28 (2): FGI00_01780 [UPT54370.1]; FGI00_04710 [UPT54915.1]
GH30 (1): FGI00_10655 [UPT55976.1]
GH31 (1): FGI00_08645 [UPT55616.1]
GH32 (1): FGI00_19480 [UPT57583.1]
GH33 (2): FGI00_03885 [UPT54761.1]; FGI00_20730 [UPT57810.1]
GH36 (1): FGI00_13475 [UPT56499.1]
GH42 (1): FGI00_06740 [UPT55268.1]
GH53 (1): FGI00_06730 [UPT55267.1]
GH73 (2): FGI00_08185 (FlgJ) [UPT55533.1]; FGI00_09290 [UPT55728.1]
GH77 (1): FGI00_02175 (MalQ) [UPT54441.1]
GH102 (1): FGI00_16565 (MltA) [UPT57060.1]
GH103 (2): FGI00_17560 (MltB) [UPT57237.1]; FGI00_10070 [UPT55870.1]
GH104 (1): FGI00_08015 [UPT55501.1]
GH105 (3): FGI00_03965 [UPT54776.1]; FGI00_04690 [UPT54911.1]; FGI00_09825 [UPT55824.1]
GH186 (1): FGI00_08445 [UPT55577.1]
GHnc (1): FGI00_08565 (MltG) [UPT55600.1]
GT1 (2): FGI00_14225 [UPT56628.1]; FGI00_07705 [UPT55448.1]
GT2 (12): FGI00_20625 (BcsA) [UPT57789.1]; FGI00_00375 (ArnC) [UPT54121.1]; FGI00_00250 [UPT54096.1]; FGI00_14805 [UPT56733.1]; FGI00_13010 [UPT57983.1]; FGI00_18895 [UPT57476.1]; FGI00_17810 [UPT57282.1]; FGI00_18665 [UPT57434.1]; FGI00_14835 [UPT56739.1]; FGI00_01170 [UPT54269.1]; FGI00_08450 (MdoH) [UPT55578.1]; FGI00_17840 [UPT57288.1]
GT4 (7): FGI00_14845 [UPT56741.1]; FGI00_01180 [UPT54271.1]; FGI00_01195 [UPT54274.1]; FGI00_14850 [UPT56742.1]; FGI00_18655 [UPT57432.1]; FGI00_14840 [UPT56740.1]; FGI00_18660 [UPT57433.1]
GT5 (1): FGI00_02115 (GlgA) [UPT57875.1]
GT9 (4): FGI00_01185 [UPT54272.1]; FGI00_01210 (RfaF) [UPT54277.1]; FGI00_01200 (RfaQ) [UPT54275.1]; FGI00_01205 (RfaC) [UPT54276.1]
GT19 (1): FGI00_16395 (LpxB) [UPT57027.1]
GT26 (1): FGI00_01850 (RffM) [UPT54384.1]
GT28 (1): FGI00_03720 (MurG) [UPT54729.1]
GT30 (1): FGI00_01175 [UPT54270.1]
GT35 (2): FGI00_02120 [UPT54431.1]; FGI00_02170 (MalP) [UPT54440.1]
GT41 (1): FGI00_08335 [UPT57933.1]
GT51 (3): FGI00_02260 (MrcA) [UPT54458.1]; FGI00_05680 (MrcB) [UPT55078.1]; FGI00_19635 (MtgA) [UPT57612.1]
GT56 (1): FGI00_01840 [UPT54382.1]
GT81 (1): FGI00_10990 [UPT56038.1]
GT83 (1): FGI00_00390 (ArnT) [UPT54124.1]
GT119 (2): FGI00_15400 (MrdB) [UPT56835.1]; FGI00_03715 (FtsW) [UPT54728.1]
GT120 (1): FGI00_01845 (WzyE) [UPT54383.1]
GT121 (1): FGI00_01190 [UPT54273.1]
GTnc (1): FGI00_14795 [UPT56731.1]
PL1 (6): FGI00_05970 [UPT55127.1]; FGI00_05975 [UPT55128.1]; FGI00_02350 [UPT54475.1]; FGI00_05965 [UPT55126.1]; FGI00_02345 [UPT54474.1]; FGI00_02340 [UPT54473.1]
PL2 (1): FGI00_10395 [UPT55930.1]
PL3 (2): FGI00_06700 [UPT55261.1]; FGI00_10615 [UPT57964.1]
PL4 (1): FGI00_11110 [UPT56061.1]
PL9 (3): FGI00_08025 [UPT55503.1]; FGI00_00190 [UPT54084.1]; FGI00_11830 [UPT56197.1]
PL22 (1): FGI00_10280 [UPT55907.1]
PL38 (1): FGI00_19630 [UPT57611.1]
CE4 (1): FGI00_04975 (PuuE) [UPT54958.1]
CE8 (1): FGI00_05955 [UPT55124.1]
CE9 (1): FGI00_15260 (NagA) [UPT56815.1]
CE11 (1): FGI00_03745 (LpxC) [UPT54734.1]
CE12 (1): FGI00_05960 [UPT55125.1]
CBM48+GH13 (2): FGI00_02100 (GlgB) [UPT54428.1]; FGI00_02105 (GlgX) [UPT54429.1]
CBM50 (2): FGI00_11565 (MepM) [UPT56148.1]; FGI00_04795 (NlpD) [UPT54930.1]
CBM50+CBM50 (1): FGI00_03125 (AmiB) [UPT54615.1]
CBM108 (1): FGI00_12705 [UPT56360.1]

Together, these records describe Dickeya zeae A5272.